Complex: Predicted complex GAB2-TGM4
Organism: Homo sapiens
Complex Portal accession: CPX-22931

Components:
- TGM4 (Protein-glutamine gamma-glutamyltransferase 4, UniProt P49221)
- GAB2 (GRB2-associated-binding protein 2, UniProt Q9UQC2)

hu.MAP: huMAP3_02697.1
Evidence: machine learning method evidence used in automatic assertion (ECO:0008004)